Protein homeostasis > protein quality control > mitochondrial Hsp70 chaperone system > nucleotide exchange factor (MGE)
Brassica oleracea, MapMan bin assignment (PLAZA 5.0)

Identifier: 19.1.3.3
Parent bin: Protein homeostasis > protein quality control > mitochondrial Hsp70 chaperone system

Genes assigned to this bin (4):
BolC8t48674H, BolC3t14079H, BolC9t57448H, BolC7t45999H
